Vesicle trafficking > post-Golgi trafficking > vesicle tethering > RAB-GTPase membrane association > RAB-GDI displacement factor (GDF) activities
Vaccinium macrocarpon, MapMan bin assignment (PLAZA 5.0)

Identifier: 22.3.4.4.3
Parent bin: Vesicle trafficking > post-Golgi trafficking > vesicle tethering > RAB-GTPase membrane association
Child terms with annotated genes: Vesicle trafficking > post-Golgi trafficking > vesicle tethering > RAB-GTPase membrane association > RAB-GDI displacement factor (GDF) activities > A-class Rab-GDF protein (1); Vesicle trafficking > post-Golgi trafficking > vesicle tethering > RAB-GTPase membrane association > RAB-GDI displacement factor (GDF) activities > B-G-class Rab-GDF protein (7); Vesicle trafficking > post-Golgi trafficking > vesicle tethering > RAB-GTPase membrane association > RAB-GDI displacement factor (GDF) activities > H-class Rab-GDF protein (1)

Vesicle trafficking > post-Golgi trafficking > vesicle tethering > RAB-GTPase membrane association > RAB-GDI displacement factor (GDF) activities > A-class Rab-GDF protein (1):
vmacro08633

Vesicle trafficking > post-Golgi trafficking > vesicle tethering > RAB-GTPase membrane association > RAB-GDI displacement factor (GDF) activities > B-G-class Rab-GDF protein (7):
vmacro11643, vmacro20325, vmacro13812, vmacro18800, vmacro08406, vmacro02915, vmacro09994

Vesicle trafficking > post-Golgi trafficking > vesicle tethering > RAB-GTPase membrane association > RAB-GDI displacement factor (GDF) activities > H-class Rab-GDF protein (1):
vmacro11885
